One subsystem of EMBL GEMs Pseudothermotoga hypogea DSM 11164 NBRC 106472, a genome-scale metabolic model of Pseudothermotoga hypogea DSM 11164 NBRC 106472: 10 reactions and 8 genes.
The model file names no subsystems; reactions are grouped by the subsystem or pathway that their identifiers have in BiGG, VMH, KEGG or MetaCyc, so a group may be only a fragment of its pathway.

1. Murein L,D-endopeptidase (murein3px3p) (periplasm)
   H2O + Two disacharide linked murein units, tripeptide crosslinked tripeptide (A2pm->A2pm) (middle of chain) -> Two linked disacharide tripeptide murein units (uncrosslinked, middle of chain)  (periplasm)
   Genes: WP_031502812.1 or WP_031505239.1 or WP_081708897.1

2. Murein lytic transglycosylase (murein3p3p) (periplasm)
   Two linked disacharide tripeptide murein units (uncrosslinked, middle of chain) -> 2 N-Acetyl-D-glucosamine(anhydrous)N-Acetylmuramyl-tripeptide  (periplasm)
   Genes: WP_031503615.1 or WP_031504698.1 or WP_051368846.1

3. GlcNAc-anhMurNAc tripeptide transport in via proton symport (periplasm)
   N-Acetyl-D-glucosamine(anhydrous)N-Acetylmuramyl-tripeptide [periplasm] + H+ [periplasm] -> N-Acetyl-D-glucosamine(anhydrous)N-Acetylmuramyl-tripeptide [cytosol] + H+ [cytosol]

4. N-Acetyl-D-glucosamine(anhydrous)N-Acetylmuramyl-tripeptide amidase
   N-Acetyl-D-glucosamine(anhydrous)N-Acetylmuramyl-tripeptide + H2O -> L-alanine-D-glutamate-meso-2,6-diaminoheptanedioate + N-Acetyl-D-glucosamine(anhydrous)N-Acetylmuramic acid  (cytosol)

5. UDP-N-acetylmuramate:L-alanyl-gamma-D-glutamyl-meso-diaminopimelate ligase
   L-alanine-D-glutamate-meso-2,6-diaminoheptanedioate + ATP + UDP-N-acetylmuramate -> ADP + H+ + Phosphate + UDP-N-acetylmuramoyl-L-alanyl-D-gamma-glutamyl-meso-2,6-diaminopimelate  (cytosol)

6. N-Acetyl-D-glucosamine(anhydrous)N-Acetylmuramyl beta -1,4-N-acetylglucosaminidase
   N-Acetyl-D-glucosamine(anhydrous)N-Acetylmuramic acid + H2O -> N-Acetyl-D-glucosamine + 1,6-anhydrous-N-Acetylmuramate  (cytosol)
   Genes: WP_031504966.1

7. N-acetylglucosamine kinase, EC 2.7.1.59
   N-Acetyl-D-glucosamine + ATP -> N-Acetyl-D-glucosamine 6-phosphate + ADP + H+  (cytosol)

8. 1,6-anhydrous-N-Acetylmuramate kinase
   1,6-anhydrous-N-Acetylmuramate + ATP + H2O -> N-acetylmuramate 6-phosphate + ADP + H+  (cytosol)
   Genes: WP_051368683.1

9. N-Acetyl-D-glucosamine(anhydrous)N-Acetylmuramyl-tripeptide beta -1,4-N-acetylglucosaminidase
   N-Acetyl-D-glucosamine(anhydrous)N-Acetylmuramyl-tripeptide + H2O -> N-Acetyl-D-glucosamine + 1,6-anhydrous-N-Acetylmuramyl-tripeptide  (cytosol)
   Genes: WP_031504966.1

10. Anhydrous-N-Acetylmuramyl-tripeptide amidase
   1,6-anhydrous-N-Acetylmuramyl-tripeptide + H2O -> L-alanine-D-glutamate-meso-2,6-diaminoheptanedioate + 1,6-anhydrous-N-Acetylmuramate  (cytosol)

Genes: WP_031504966.1, WP_051368683.1, WP_031502812.1, WP_031505239.1, WP_081708897.1, WP_031503615.1, WP_031504698.1, WP_051368846.1

Subsystem: Murein Recycling